Organism: Streptomyces turgidiscabies Car8. Proteins placed by automatic annotation (unreviewed entries).

Other members. Genes: efp (STRTUCAR8_02198, L7EX49)

Pathway: polypeptide chain elongation (protein biosynthesis) in Streptomyces turgidiscabies Car8.
